Protein modification > phosphorylation > CMGC protein kinase superfamily > CK-II protein kinase heterodimer
Tarenaya hassleriana, MapMan bin assignment (PLAZA 5.0)

Identifier: 18.4.3.9
Parent bin: Protein modification > phosphorylation > CMGC protein kinase superfamily
Child terms with annotated genes: Protein modification > phosphorylation > CMGC protein kinase superfamily > CK-II protein kinase heterodimer > catalytic subunit alpha (5); Protein modification > phosphorylation > CMGC protein kinase superfamily > CK-II protein kinase heterodimer > regulatory subunit beta (5)

Protein modification > phosphorylation > CMGC protein kinase superfamily > CK-II protein kinase heterodimer > catalytic subunit alpha (5):
- THA.LOC104807623
- THA.LOC104807626
- THA.LOC104819875
- THA.LOC104821234
- THA.LOC104827539

Protein modification > phosphorylation > CMGC protein kinase superfamily > CK-II protein kinase heterodimer > regulatory subunit beta (5):
- THA.LOC104802504
- THA.LOC104798346
- THA.LOC104807933
- THA.LOC104806683
- THA.LOC104817184
